Organism: Musicola paradisiaca Ech703, genome GCF_000023545.1 (Gammaproteobacteria); 7 of 8 orthologous groups of one pathway present.

- UbiE, Ubiquinone/menaquinone biosynthesis C-methylase UbiE/MenG (COG2226): DD703_RS01375 (WP_035049292.1, 260 aa), DD703_RS09445 (WP_012765499.1, 255 aa), DD703_RS10110 (WP_015853725.1, 274 aa), DD703_RS13045 (WP_015854305.1, 191 aa), DD703_RS14150 (WP_015854522.1, 239 aa), DD703_RS15275 (WP_015854738.1, 4483 aa), DD703_RS18800 (WP_015855410.1, 251 aa)
- CypX, Cytochrome P450 (COG2124; EC 1.14.14.46): DD703_RS09450 (WP_012765500.1, 396 aa), DD703_RS15405 (WP_015854762.1, 382 aa)
- BioF, 7-keto-8-aminopelargonate synthetase (COG0156; EC 2.3.1.47): DD703_RS00865 (WP_012763815.1, 398 aa), DD703_RS12165 (WP_015854130.1, 382 aa)
- BioA, Adenosylmethionine-8-amino-7-oxononanoate aminotransferase (COG0161; EC 2.6.1.62): DD703_RS12175 (WP_015854132.1, 430 aa)
- BioD, Dethiobiotin synthetase (COG0132; EC 6.3.3.3): DD703_RS09465 (WP_012765503.1, 221 aa), DD703_RS12155 (WP_015854128.1, 227 aa)
- BioB, Biotin synthase (COG0502; EC 2.8.1.6): DD703_RS12170 (WP_023638363.1, 345 aa)
- BirA2, Biotin-protein ligase (COG0340; EC 6.3.4.15): DD703_RS18665 (WP_015855388.1, 319 aa)
Not found in this genome: BioW (COG1424)

Pathway or system: Biotin biosynthesis.
